One subsystem of 2815358.3 (emmamglass/ProbioticsAndWomensHealth), a genome-scale metabolic model of Leclercia pneumoniae: 22 reactions and 41 genes.
The model file names no subsystems; reactions are grouped by the subsystem or pathway that their identifiers have in BiGG, VMH, KEGG or MetaCyc, so a group may be only a fragment of its pathway.
Gene identifiers with a prefix, such as sew:SeSA_A0714, appear to be sequence matches in KEGG and can belong to other species.

- H+ + Pretyrosine => H2O + CO2 + L-Phenylalanine in the cytosol. L-Arogenate hydro-lyase (decarboxylating) (EC 4.2.1.51, 4.2.1.91), encoded by sew:SeSA_A0714 or bra:BRADO3810 or bsym:CIT39_14715 or pla:Plav_0286 or ful:C4N20_13790 or kma:B9H00_07035 or pru:PRU_0284 or kus:B9G99_07950 or sbh:SBI_02924 or lne:FZC33_18180 or rhz:RHPLAN_60260 or eau:DI57_02410.
- Shikimate + NADP <=> 3-Dehydroshikimate + NADPH + H+ in the cytosol. Shikimate 5-Dehydrogenase (EC 1.1.1.25, 1.1.1.282), encoded by ptp:RCA23_c30470 or eas:Entas_3993 or puv:PUV_21100.
- 5-Dehydroquinate <=> H2O + 3-Dehydroshikimate in the cytosol. 3-DEHYDROQUINATE-DEHYDRATASE-RXN (EC 4.2.1.10), encoded by ecan:CWI88_02120 or puv:PUV_21100.
- ATP + Shikimate <=> 3-phosphoshikimate + ADP + H+ in the cytosol. ATP:shikimate 3-phosphotransferase (EC 2.7.1.71), encoded by lax:APT61_01805 or lax:APT61_17555 or eal:EAKF1_ch1049c.
- Phosphoenolpyruvate + 3-phosphoshikimate => Phosphate + 5-O--1-Carboxyvinyl-3-phosphoshikimate in the cytosol. 3-Phosphoshikimate 1-Carboxyvinyltransferase (EC 2.5.1.19), encoded by eclg:EC036_14680.
- 5-O--1-Carboxyvinyl-3-phosphoshikimate => Phosphate + Chorismate in the cytosol. Chorismate Synthase (EC 4.2.3.5), encoded by brv:CFK39_00005 or clap:NCTC11466_01257 or eas:Entas_3050.
- L-Glutamine + Chorismate => Anthranilate + Pyruvate + L-Glutamate + H+ in the cytosol. ANS (EC 4.1.3.27), encoded by lax:APT61_09505 or ebg:FAI37_16625.
- Anthranilate + PRPP => N-5-phosphoribosyl-anthranilate + PPi + H+ in the cytosol. ANPRT (EC 2.4.2.18), encoded by daa:AKL17_1428 or reh:H16_A0356 or ebg:FAI37_16625.
- N-5-phosphoribosyl-anthranilate <=> 1-(2-carboxyphenylamino)-1-deoxyribulose 5-phosphate in the cytosol. Pra Isomerase (EC 5.3.1.24), encoded by lei:C2U54_18035.
- 1-(2-carboxyphenylamino)-1-deoxyribulose 5-phosphate + H+ => Indoleglycerol phosphate + H2O + CO2 in the cytosol. 1-(2-Carboxyphenylamino)-1-deoxy-D-ribulose-5-phosphate (EC 4.1.1.48), encoded by lei:C2U54_18035.
- Indoleglycerol phosphate <=> Glyceraldehyde3-phosphate + indol in the cytosol. (1S,2R)-1-C-(Indol-3-Yl)Glycerol 3-Phosphate D-Glyceraldehyde-3-Phosphate-Lyase (EC 4.1.2.8, 4.2.1.20), encoded by esh:C1N69_12585 or ecle:ECNIH2_12610.
- L-Serine + indol => H2O + L-Tryptophan in the cytosol. L-Serine hydro-lyase (adding indoleglycerol-phosphate) (EC 4.2.1.122, 4.2.1.20), encoded by esh:C1N69_12585 or ecle:ECNIH2_12610.
- NH3 + Chorismate => H2O + Pyruvate + H+ + Anthranilate in the cytosol. Chorismate Pyruvate-Lyase (Amino-Accepting; Anthranilate-Forming) (EC 4.1.3.27), encoded by lax:APT61_09505 or ebg:FAI37_16625.
- Chorismate => Prephenate in the cytosol. Chorismate Mutase (EC 5.4.99.5), encoded by leh:C3F35_17470 or eau:DI57_02410.
- Prephenate + H+ => Phenylpyruvate + H2O + CO2 in the cytosol. Prephenate Dehydratase (EC 4.2.1.51, 4.2.1.91), encoded by sew:SeSA_A0714 or bra:BRADO3810 or bsym:CIT39_14715 or pla:Plav_0286 or ful:C4N20_13790 or kma:B9H00_07035 or pru:PRU_0284 or kus:B9G99_07950 or sbh:SBI_02924 or lne:FZC33_18180 or rhz:RHPLAN_60260 or eau:DI57_02410.
- NAD + Prephenate => NADH + CO2 + p-hydroxyphenylpyruvate in the cytosol. Prephenate Dehydrogenase (EC 1.3.1.12), encoded by leh:C3F35_17470.
- Oxaloacetate + Pretyrosine <=> L-Aspartate + Prephenate in the cytosol. L-arogenate:2-oxoglutarate aminotransferase (EC 2.6.1.57, 2.6.1.78), encoded by eec:EcWSU1_00274.
- Pyrroloquinoline-quinone + Shikimate => PQQH2 + 3-Dehydroshikimate in the cytosol. Shikimate:Pyrroloquinoline-Quinone 3-Oxidoreductase (EC 1.1.5.8, 1.1.99.25), encoded by leh:C3F35_04495 or lea:GNG26_11850 or lee:DVA44_16620.
- Quinate + Pyrroloquinoline-quinone => 5-Dehydroquinate + PQQH2 in the cytosol. Quinate:Pyrroloquinoline-Quinone 3-Oxidoreductase (EC 1.1.5.8, 1.1.99.25), encoded by leh:C3F35_04495 or lea:GNG26_11850 or lee:DVA44_16620.
- H2O + Phosphoenolpyruvate + D-Erythrose4-phosphate => Phosphate + DAHP in the cytosol. Dahpsyn-Rxn.N (EC 2.5.1.54, 4.1.2.15), encoded by lax:APT61_05630 or lax:APT61_12945 or eau:DI57_12185 or paeu:BN889_07171.
- DAHP => 5-Dehydroquinate + Phosphate in the cytosol. 3-Dehydroquinate-Synthase-Rxn.D (EC 4.2.3.4), encoded by ecli:ECNIH5_20265.
- 6-deoxy-5-ketofructose 1-phosphate + L-Aspartate4-semialdehyde <=> Hydroxypyruvaldehyde phosphate + 2-Amino-3,7-dideoxy-D-threo-hept-6-ulosonic acid in the cytosol. 2-amino-3,7-dideoxy-D-threo-hept-6-ulosonate synthase (EC 2.2.1.-, 2.2.1.10, 4.1.2.-), encoded by dov:DSCO28_33870.

Genes: sew:SeSA_A0714, bra:BRADO3810, bsym:CIT39_14715, pla:Plav_0286, ful:C4N20_13790, kma:B9H00_07035, pru:PRU_0284, kus:B9G99_07950, sbh:SBI_02924, lne:FZC33_18180, rhz:RHPLAN_60260, eau:DI57_02410, ptp:RCA23_c30470, eas:Entas_3993, puv:PUV_21100, ecli:ECNIH5_20265, lax:APT61_01805, lax:APT61_17555, eal:EAKF1_ch1049c, brv:CFK39_00005, clap:NCTC11466_01257, eas:Entas_3050, lax:APT61_09505, ebg:FAI37_16625, daa:AKL17_1428, reh:H16_A0356, leh:C3F35_04495, lea:GNG26_11850, lee:DVA44_16620, lax:APT61_05630, lax:APT61_12945, eau:DI57_12185, paeu:BN889_07171, ecan:CWI88_02120, leh:C3F35_17470, eclg:EC036_14680, eec:EcWSU1_00274, lei:C2U54_18035, esh:C1N69_12585, ecle:ECNIH2_12610, dov:DSCO28_33870

Subsystem: Phenylalanine, tyrosine and tryptophan biosynthesis